One subsystem of Gut microbiome atlas model msp_1174, a genome-scale metabolic model of unclassified Prevotella (metagenomic species pangenome msp_1174): 3 reactions.
The model file names no subsystems; reactions are grouped by the subsystem or pathway that their identifiers have in BiGG, VMH, KEGG or MetaCyc, so a group may be only a fragment of its pathway.

- L-Glutamate <=> D-Glutamate in the cytosol. L-Glutamate racemase (EC 5.1.1.3), no gene assigned.
- ATP + D-Glutamate + UDP-N-acetylmuramoyl-L-alanine => ADP + Phosphate + H+ + UDP-N-acetylmuramoyl-L-alanyl-D-glutamate in the cytosol. UDP-N-acetylmuramoyl-L-alanine:D-glutamate ligase(ADP-forming) (EC 6.3.2.9), no gene assigned.
- ATP + L-Alanine + UDP-MurNAc => ADP + Phosphate + H+ + UDP-N-acetylmuramoyl-L-alanine in the cytosol. UDP-N-acetylmuramate:L-alanine ligase (ADP-forming) (EC 6.3.2.8), no gene assigned.

Subsystem: D-Glutamine and D-glutamate metabolism